Organism: Eisenbergiella massiliensis. Proteins placed by automatic annotation (unreviewed entries).

Sub-pathway: cob(II)yrinate a,c-diamide from sirohydrochlorin (anaerobic route)
Step 6 of 10: cobalt-precorrin-5B (C(1))-methyltransferase (EC 2.1.1.195). Genes: cbiD (DXC51_04915, A0A3E3IBE5)
  Co-precorrin-5B + S-adenosyl-L-methionine = Co-precorrin-6A + S-adenosyl-L-homocysteine [RHEA:26285]

Sub-pathway: adenosylcobalamin from cob(II)yrinate a,c-diamide
Step 5 of 7: adenosylcobinamide-phosphate guanylyltransferase (EC 2.7.7.62); adenosylcobinamide kinase (EC 2.7.1.156). Genes: DXC51_04880 (A0A3E3IBH2)
  adenosylcob(III)inamide phosphate + GTP + H(+) = adenosylcob(III)inamide-GDP + diphosphate [RHEA:22712]
  adenosylcob(III)inamide + GTP = adenosylcob(III)inamide phosphate + GDP + H(+) [RHEA:15765]
  adenosylcob(III)inamide + ATP = adenosylcob(III)inamide phosphate + ADP + H(+) [RHEA:15769]
Step 7 of 7: adenosylcobinamide-GDP ribazoletransferase (EC 2.7.8.26). Genes: cobS (DXC51_04875, A0A3E3IBL0), cobS (DXC51_24430, A0A3E3IQG3)
  alpha-ribazole + adenosylcob(III)inamide-GDP = adenosylcob(III)alamin + GMP + H(+) [RHEA:16049]
  alpha-ribazole 5'-phosphate + adenosylcob(III)inamide-GDP = adenosylcob(III)alamin 5'-phosphate + GMP + H(+) [RHEA:23560]

Not placed at a step:
Other members. Genes: cbiM (DXC51_22545, A0A3E3HY23), cbiN (DXC51_22550, A0A3E3HY94), cbiC (DXC51_04845, A0A3E3IBC9), cobD (DXC51_04860, A0A3E3IBD6), cobJ (DXC51_04900, A0A3E3IBE2), cobI (DXC51_04920, A0A3E3IBE6), cobQ (DXC51_04850, A0A3E3IBF5), cbiT (DXC51_04895, A0A3E3IBF8), cobM (DXC51_04910, A0A3E3IBG7), DXC51_04870 (A0A3E3IBH0)

Pathway: adenosylcobalamin biosynthesis (cofactor biosynthesis) in Eisenbergiella massiliensis.
